Protein homeostasis > proteolysis > metallopeptidase activities > FtsH endopeptidase activities > FtsH mitochondrial protease complexes > FtsH3/10 matrix-AAA protease heterodimers > component Fts3/10
Petunia axillaris, MapMan bin assignment (PLAZA 5.0)

Identifier: 19.4.5.8.1.2.1
Parent bin: Protein homeostasis > proteolysis > metallopeptidase activities > FtsH endopeptidase activities > FtsH mitochondrial protease complexes > FtsH3/10 matrix-AAA protease heterodimers

Genes assigned to this bin (4):
Peaxi162Scf00330g00620, Peaxi162Scf00165g00821, Peaxi162Scf00330g00714, Peaxi162Scf00330g00618
